Solute transport > carrier-mediated transport > IT superfamily > DASS family
Selaginella moellendorffii, MapMan bin assignment (PLAZA 5.0)

Identifier: 24.2.7.1
Parent bin: Solute transport > carrier-mediated transport > IT superfamily
Child terms with annotated genes: Solute transport > carrier-mediated transport > IT superfamily > DASS family > di-/tricarboxylate transporter (TDT) (2); Solute transport > carrier-mediated transport > IT superfamily > DASS family > dicarboxylate:malate antiporter (DIT) (3)

Solute transport > carrier-mediated transport > IT superfamily > DASS family > di-/tricarboxylate transporter (TDT) (2):
- SMO270G0136
- SMO118G0209

Solute transport > carrier-mediated transport > IT superfamily > DASS family > dicarboxylate:malate antiporter (DIT) (3):
- SMO012G0022
- SMO141G0248
- SMO353G0233
